Organism: Dorcoceras hygrometricum
Source: PlantRegMap
Method: promoter scan with the factor's binding motif, no further support

Genes with the motif in their promoter (342):
F511_45268, F511_15373, F511_06076, F511_45230, F511_20028, F511_36110, F511_24496, F511_29960, F511_47189, F511_05051, F511_43538, F511_35288, F511_02806, F511_25591, F511_40333, F511_10103, F511_35764, F511_07893, F511_09761, F511_34949, F511_06513, F511_34326, F511_06020, F511_12901, F511_13465,
F511_36024, F511_31777, F511_43240, F511_21893, F511_32735, F511_31844, F511_36179, F511_40569, F511_29422, F511_02073, F511_33853, F511_14483, F511_30057, F511_12535, F511_04356, F511_01397, F511_37341, F511_04331, F511_38748, F511_16219, F511_44936, F511_24884, F511_36950, F511_21186, F511_03688,
F511_33301, F511_33117, F511_26430, F511_31384, F511_08919, F511_21210, F511_38670, F511_16701, F511_18716, F511_39358, F511_18570, F511_42817, F511_47120, F511_00135, F511_02329, F511_15557, F511_24867, F511_09404, F511_23365, F511_17451, F511_37634, F511_45510, F511_47590, F511_40796, F511_14402,
F511_33230, F511_07647, F511_14347, F511_24202, F511_30227, F511_05426, F511_02746, F511_03462, F511_39349, F511_40230, F511_08907, F511_40158, F511_07621, F511_04401, F511_29585, F511_04337, F511_08036, F511_16394, F511_47663, F511_11099, F511_29980, F511_08030, F511_02385, F511_20102, F511_04286,
F511_33024, F511_29981, F511_22738, F511_03628, F511_05537, F511_19870, F511_40335, F511_25203, F511_01920, F511_34389, F511_09384, F511_01546, F511_19755, F511_08054, F511_09561, F511_17822, F511_06622, F511_01068, F511_25945, F511_05121, F511_01624, F511_35189, F511_01779, F511_25207, F511_08538,
F511_43314, F511_16063, F511_27157, F511_18255, F511_29330, F511_16959, F511_36958, F511_28423, F511_29398, F511_46694, F511_38126, F511_26967, F511_47573, F511_19170, F511_37282, F511_29735, F511_41888, F511_02749, F511_08084, F511_21800, F511_09028, F511_34411, F511_15411, F511_11049, F511_05093,
F511_02825, F511_24274, F511_04023, F511_41395, F511_16883, F511_34591, F511_14292, F511_22177, F511_43046, F511_05946, F511_44448, F511_20484, F511_30859, F511_39597, F511_26488, F511_37544, F511_02662, F511_05506, F511_25194, F511_01942, F511_23706, F511_00088, F511_35882, F511_43189, F511_13940,
F511_00493, F511_08596, F511_00087, F511_09408, F511_24941, F511_10294, F511_40787, F511_08099, F511_33711, F511_18193, F511_23299, F511_33535, F511_09563, F511_33178, F511_47360, F511_45365, F511_46678, F511_02589, F511_31730, F511_11997, F511_39508, F511_28981, F511_11413, F511_05364, F511_44531,
F511_23512, F511_44394, F511_42555, F511_12116, F511_17335, F511_38112, F511_27074, F511_28049, F511_08513, F511_05197, F511_02579, F511_19645, F511_30005, F511_35951, F511_22489, F511_44457, F511_10050, F511_46252, F511_35239, F511_25023, F511_36704, F511_23742, F511_16086, F511_47204, F511_29497,
F511_10993, F511_00582, F511_01959, F511_24440, F511_44104, F511_44169, F511_28469, F511_20309, F511_16568, F511_19946, F511_29816, F511_10295, F511_18249, F511_31668, F511_01346, F511_46614, F511_39073, F511_12834, F511_27648, F511_03207, F511_09459, F511_13047, F511_00945, F511_03153, F511_14230,
F511_12164, F511_29623, F511_03287, F511_11100, F511_34078, F511_08506, F511_46477, F511_24819, F511_00054, F511_06967, F511_16690, F511_00407, F511_22807, F511_19227, F511_02406, F511_08528, F511_40615, F511_01048, F511_11963, F511_19598, F511_28533, F511_45112, F511_23756, F511_43365, F511_35546,
F511_38566, F511_45726, F511_05413, F511_18097, F511_09578, F511_45711, F511_29317, F511_37259, F511_08048, F511_13449, F511_33504, F511_06941, F511_03179, F511_26057, F511_23105, F511_40483, F511_15013, F511_29198, F511_02916, F511_47028, F511_16602, F511_06032, F511_45639, F511_09721, F511_25400,
F511_07041, F511_24881, F511_33633, F511_14407, F511_02613, F511_08579, F511_33578, F511_33347, F511_29935, F511_09312, F511_02848, F511_15101, F511_28065, F511_25783, F511_30430, F511_24824, F511_23576, F511_24011, F511_45176, F511_29955, F511_16702, F511_32071, F511_02274, F511_07061, F511_32442,
F511_10753, F511_32097, F511_27054, F511_40503, F511_08998, F511_08257, F511_45006, F511_16228, F511_35493, F511_04710, F511_29626, F511_15226, F511_37812, F511_28532, F511_21949, F511_32866, F511_29644

Regulon: F511_07280 targets
